A KEGG organism pathway
Organism: Primulina eburnea (Eukaryotes > Plants > Eudicots > African violet family)
The steps and any description are KEGG's general ones. This genome's genes are matched to them by orthology.

Reactions:
  L-Selenocysteine => L-Alanine + Hydrogen selenide. L-Selenocysteine + Reduced acceptor <=> Hydrogen selenide + L-Alanine + Acceptor (R03599, EC 4.4.1.16). Catalysed by cysteine desulfurase / selenocysteine lyase: 140803313.
  Selenate => Adenylyl selenate. ATP + Selenate <=> Diphosphate + Adenylyl selenate (R04929, EC 2.7.7.4). Catalysed by 3'-phosphoadenosine 5'-phosphosulfate synthase: 140812607, 140815277, 140827887.
  L-Selenocystathionine => Selenohomocysteine. L-Selenocystathionine + H2O <=> Selenohomocysteine + Ammonia + Pyruvate (R04941, EC 4.4.1.13). Catalysed by cysteine-S-conjugate beta-lyase: 140825334, 140832242.
  Selenohomocysteine => L-Selenomethionine. Selenohomocysteine + 5-Methyltetrahydropteroyltri-L-glutamate <=> L-Selenomethionine + Tetrahydropteroyltri-L-glutamate (R09365, EC 2.1.1.14). Catalysed by 5-methyltetrahydropteroyltriglutamate--homocysteine methyltransferase: 140825778, 140839717, 140842666.
  L-Selenomethionine => Methaneselenol. L-Selenomethionine + H2O <=> Methaneselenol + Ammonia + 2-Oxobutanoate (R04770, EC 4.4.1.11). Catalysed by methionine-gamma-lyase: 140825247, 140832157.
  L-Selenomethionine <=> Se-Methylselenomethionine. S-Adenosyl-L-methionine + L-Selenomethionine <=> S-Adenosyl-L-homocysteine + Se-Methylselenomethionine (R04772, EC 2.1.1.12). Catalysed by methionine S-methyltransferase: 140812161, 140842009.
  L-Selenomethionine => Selenomethionyl-tRNA(Met). ATP + L-Selenomethionine + tRNA(Met) <=> AMP + Diphosphate + Selenomethionyl-tRNA(Met) (R04773, EC 6.1.1.10). Catalysed by methionyl-tRNA synthetase: 140821218, 140821535, 140823083, 140827777, 140833058.
  Selenite => Hydrogen selenide. Hydrogen selenide + 3 NADP+ + 3 H2O <=> Selenite + 3 NADPH + 5 H+ (R03596, EC 1.8.1.9). Catalysed by thioredoxin reductase (NADPH): 140805829, 140814556, 140842832.
  Methylselenic acid => Methaneselenol. 2 NADPH + 2 H+ + Methylselenic acid <=> 2 NADP+ + 2 H2O + Methaneselenol (R09372, EC 1.8.1.9). Catalysed by thioredoxin reductase (NADPH): 140805829, 140814556, 140842832.

This pathway is Selenocompound metabolism - Primulina eburnea.
KEGG pathway pebu00450
Class: Metabolism > Metabolism of other amino acids
